UMP biosynthesis via de novo pathway in Sugiyamaella lignohabitans

Class: Pyrimidine metabolism. Proteins placed by automatic annotation (unreviewed entries).

Sub-pathway: (S)-dihydroorotate from bicarbonate
Step 2 of 3: aspartate carbamoyltransferase (EC 2.1.3.2); carbamoyl-phosphate synthase (glutamine-hydrolyzing) (EC 6.3.5.5); carbamoyl-phosphate synthase (ammonia) (EC 6.3.4.16); glutaminase (EC 3.5.1.2). Genes: URA2 (AWJ20_2038, A0A167ETX0)
  carbamoyl phosphate + L-aspartate = N-carbamoyl-L-aspartate + phosphate + H(+) [RHEA:20013]
  hydrogencarbonate + L-glutamine + 2 ATP + H2O = carbamoyl phosphate + L-glutamate + 2 ADP + phosphate + 2 H(+) [RHEA:18633]
  hydrogencarbonate + NH4(+) + 2 ATP = carbamoyl phosphate + 2 ADP + phosphate + 2 H(+) [RHEA:18029]
  L-glutamine + H2O = L-glutamate + NH4(+) [RHEA:15889]

Sub-pathway: orotate from (S)-dihydroorotate (quinone route)
Step 1 of 1: dihydroorotate dehydrogenase (quinone) (EC 1.3.5.2). Genes: AWJ20_3415 (A0A167FW03)
  (S)-dihydroorotate + a quinone = orotate + a quinol [RHEA:30187]

Sub-pathway: UMP from orotate
Step 2 of 2: orotidine-5'-phosphate decarboxylase (EC 4.1.1.23). Genes: URA3 (AWJ20_3851, A0A167C0B0)
  orotidine 5'-phosphate + H(+) = UMP + CO2 [RHEA:11596]

Not placed at a step:
Other members. Genes: URA5 (AWJ20_4365, A0A167CDF5), URA4 (AWJ20_1208, A0A167DHK6)
